Organism: Quercus lobata
Source: MapMan bin assignment (PLAZA 5.0)

Genes assigned to this bin (2):
- QL03p025881
- QL03p026586

MapMan bin: Protein translocation > chloroplast > thylakoid membrane Tat translocation system > component Tha4
Identifier: 23.1.6.2
Parent bin: Protein translocation > chloroplast > thylakoid membrane Tat translocation system
